L-proline biosynthesis in Roseovarius atlanticus

Class: Amino-acid biosynthesis. Proteins placed by automatic annotation (unreviewed entries).

Sub-pathway: L-glutamate 5-semialdehyde from L-glutamate
Step 1 of 2: glutamate 5-kinase (EC 2.7.2.11). Genes: proB (XM53_00105, A0A0T5P1A1)
  L-glutamate + ATP = L-glutamyl 5-phosphate + ADP [RHEA:14877]
Step 2 of 2: glutamate-5-semialdehyde dehydrogenase (EC 1.2.1.41). Genes: proA (XM53_00110, A0A0T5P1B1)
  L-glutamate 5-semialdehyde + phosphate + NADP(+) = L-glutamyl 5-phosphate + NADPH + H(+) [RHEA:19541]

Sub-pathway: L-proline from L-glutamate 5-semialdehyde
Step 1 of 1: pyrroline-5-carboxylate reductase (EC 1.5.1.2). Genes: proC (XM53_22070, A0A0T5NMP0)
  L-proline + NAD(+) = (S)-1-pyrroline-5-carboxylate + NADH + 2 H(+) [RHEA:14105]
  L-proline + NADP(+) = (S)-1-pyrroline-5-carboxylate + NADPH + 2 H(+) [RHEA:14109]
Step 1 of 1: pyrroline-5-carboxylate reductase (EC 1.5.1.2). Genes: proC (XM53_08380, A0A0T5NWB2)
  L-proline + NADP(+) = (S)-1-pyrroline-5-carboxylate + NADPH + 2 H(+) [RHEA:14109]
  L-proline + NAD(+) = (S)-1-pyrroline-5-carboxylate + NADH + 2 H(+) [RHEA:14105]
